Isopentenyl diphosphate biosynthesis via DXP pathway in Hypericibacter adhaerens

Class: Isoprenoid biosynthesis. Proteins placed by automatic annotation (unreviewed entries).

Sub-pathway: isopentenyl diphosphate from 1-deoxy-D-xylulose 5-phosphate
Step 1 of 6: 1-deoxy-D-xylulose-5-phosphate reductoisomerase (EC 1.1.1.267). Genes: dxr (FRZ61_04360, A0A5J6MT51)
  2-C-methyl-D-erythritol 4-phosphate + NADP(+) = 1-deoxy-D-xylulose 5-phosphate + NADPH + H(+) [RHEA:13717]
Step 3 of 6: 4-(cytidine 5'-diphospho)-2-C-methyl-D-erythritol kinase (EC 2.7.1.148). Genes: ispE (FRZ61_08240, A0A5J6MUP7)
  4-CDP-2-C-methyl-D-erythritol + ATP = 4-CDP-2-C-methyl-D-erythritol 2-phosphate + ADP + H(+) [RHEA:18437]
Step 4 of 6: 2-C-methyl-D-erythritol 2,4-cyclodiphosphate synthase (EC 4.6.1.12); 2-C-methyl-D-erythritol 4-phosphate cytidylyltransferase (EC 2.7.7.60). Genes: ispDF (FRZ61_22050, A0A5J6N013)
  4-CDP-2-C-methyl-D-erythritol 2-phosphate = 2-C-methyl-D-erythritol 2,4-cyclic diphosphate + CMP [RHEA:23864]
  2-C-methyl-D-erythritol 4-phosphate + CTP + H(+) = 4-CDP-2-C-methyl-D-erythritol + diphosphate [RHEA:13429]
Step 5 of 6: (E)-4-hydroxy-3-methylbut-2-enyl-diphosphate synthase (flavodoxin) (EC 1.17.7.3). Genes: ispG (FRZ61_42240, A0A5J6N6C9)
  (2E)-4-hydroxy-3-methylbut-2-enyl diphosphate + oxidized [flavodoxin] + H2O + 2 H(+) = 2-C-methyl-D-erythritol 2,4-cyclic diphosphate + reduced [flavodoxin] [RHEA:43604]
Step 6 of 6: 4-hydroxy-3-methylbut-2-enyl diphosphate reductase (EC 1.17.7.4). Genes: ispH (FRZ61_04480, A0A5J6MTG0)
  dimethylallyl diphosphate + 2 oxidized [2Fe-2S]-[ferredoxin] + H2O = (2E)-4-hydroxy-3-methylbut-2-enyl diphosphate + 2 reduced [2Fe-2S]-[ferredoxin] + 2 H(+) [RHEA:24825]
  isopentenyl diphosphate + 2 oxidized [2Fe-2S]-[ferredoxin] + H2O = (2E)-4-hydroxy-3-methylbut-2-enyl diphosphate + 2 reduced [2Fe-2S]-[ferredoxin] + 2 H(+) [RHEA:24488]
